L-lysine biosynthesis via DAP pathway in Leptospira borgpetersenii serovar Hardjo-bovis str. JB197

Class: Amino-acid biosynthesis. Proteins placed by automatic annotation (unreviewed entries).

Sub-pathway: (S)-tetrahydrodipicolinate from L-aspartate
Step 1 of 4: aspartate kinase (EC 2.7.2.4). Genes: lysC (LBJ_0538, Q04V37)
  L-aspartate + ATP = 4-phospho-L-aspartate + ADP [RHEA:23776]

Not placed at a step:
Other members. Genes: asd (LBJ_4255, Q04N89)
